A KEGG organism pathway
Organism: Lentzea xerophila (Prokaryotes > Bacteria > Actinomycetota > Lentzea)
Projected from a reference pathway through KEGG orthologs, so not all of it need apply to this organism.
Only part of this genome's gene assignments is listed here.

Genes:
rnc (ACRSBM_04285): ribonuclease III [K03685; EC 3.1.26.3]
orn (ACRSBM_32265): oligoribonuclease [K13288; EC 3.1.-.-]

This pathway is Ribosome biogenesis in eukaryotes - Lentzea xerophila.
KEGG pathway lxr03008
Class: Genetic Information Processing > Translation

Ribosomes are the cellular factories responsible for making proteins. In eukaryotes, ribosome biogenesis involves the production and correct assembly of four rRNAs and about 80 ribosomal proteins. It requires hundreds of factors not present in the mature particle. In the absence of these proteins, ribosome biogenesis is stalled and cell growth is terminated even under optimal growth conditions. The primary pre-rRNA transcript is assembled into the 90S pre-ribosome, which contains both 40S and 60S assembly factors. Within this complex, the pre-rRNA is cleaved. pre-60S ribosomes are subjected to several sequential processing steps in the nucleoplasm involving numerous assembly intermediates before it is exported to the cytoplasm and matured into the 60S ribosomal subunit. The pre-40S ribosome is matured to the small ribosomal subunit in the cytoplasm by cleavage.
